L-homocysteine biosynthesis in Mesocricetus auratus

Class: Amino-acid biosynthesis. Proteins placed by automatic annotation (unreviewed entries).

Sub-pathway: L-homocysteine from S-adenosyl-L-homocysteine
Step 1 of 1: adenosylhomocysteinase (EC 3.13.2.1). Genes: Ahcy (A0A1U7RAJ1), Ahcyl1 (A0A1U8C582)
  S-adenosyl-L-homocysteine + H2O = L-homocysteine + adenosine [RHEA:21708]

Not placed at a step:
Other members. Genes: Ahcyl1 (A0A1U7QDA2)
